Glycine and Serine Metabolism in Burkholderia ubonensis MSMB22
Subsystem of EMBL GEMs Burkholderia ubonensis MSMB22, a genome-scale metabolic model of Burkholderia ubonensis MSMB22. It holds 10 reactions and 15 genes.
The model file names no subsystems; reactions are grouped by the subsystem or pathway that their identifiers have in BiGG, VMH, KEGG or MetaCyc, so a group may be only a fragment of its pathway.

1. Alanine glyoxylate aminotransferase  irreversible, EC 2.6.1.44
   L-Alanine + Glyoxylate <=> Glycine + Pyruvate  (cytosol)
   Genes: WP_042584520.1

2. Glycine hydroxymethyltransferase, reversible, EC 2.1.2.1
   L-Serine + 5,6,7,8-Tetrahydrofolate <=> Glycine + H2O + 5,10-Methylenetetrahydrofolate  (cytosol)
   Genes: WP_010089913.1 or WP_045566601.1

3. Glycine C-acetyltransferase, EC 2.3.1.37
   Acetyl-CoA + Glycine <=> L-2-Amino-3-oxobutanoate + Coenzyme A  (cytosol)
   Genes: WP_045564185.1

4. D-serine dehydrogenase
   Nicotinamide adenine dinucleotide phosphate + D-Serine <=> 2-Aminomalonate semialdehyde + H+ + Nicotinamide adenine dinucleotide phosphate - reduced  (cytosol)
   Genes: WP_045566602.1

5. L-serine dehydrogenase, EC 1.1.1.276
   Nicotinamide adenine dinucleotide phosphate + L-Serine <=> 2-Aminomalonate semialdehyde + H+ + Nicotinamide adenine dinucleotide phosphate - reduced  (cytosol)
   Genes: WP_042584831.1 or WP_045566602.1

6. Phosphoglycerate dehydrogenase, EC 1.1.1.95
   3-Phospho-D-glycerate + Nicotinamide adenine dinucleotide => 3-Phosphohydroxypyruvate + H+ + Nicotinamide adenine dinucleotide - reduced  (cytosol)
   Genes: WP_045566986.1

7. Phosphoserine transaminase, EC 2.6.1.52
   3-Phosphohydroxypyruvate + L-Glutamate => 2-Oxoglutarate + O-Phospho-L-serine  (cytosol)
   Genes: WP_042583415.1

8. Phosphoserine phosphatase (L-serine), EC 3.1.3.3
   H2O + O-Phospho-L-serine => Phosphate + L-Serine  (cytosol)
   Genes: WP_042583174.1 or WP_045567727.1

9. L-serine deaminase, EC 4.3.1.19
   L-Serine => Ammonium + Pyruvate  (cytosol)
   Genes: WP_045566359.1 or WP_045566885.1 or WP_045567196.1 or WP_045567642.1

10. L-threonine dehydrogenase, EC 1.1.1.103
   Nicotinamide adenine dinucleotide + L-Threonine => L-2-Amino-3-oxobutanoate + H+ + Nicotinamide adenine dinucleotide - reduced  (cytosol)
   Genes: WP_010088941.1

Genes: WP_042584520.1, WP_045566602.1, WP_010089913.1, WP_045566601.1, WP_045564185.1, WP_042584831.1, WP_045566986.1, WP_042583415.1, WP_042583174.1, WP_045567727.1, WP_045566359.1, WP_045566885.1, WP_045567196.1, WP_045567642.1, WP_010088941.1